L-threonine biosynthesis in Lacibacter sediminis

Class: Amino-acid biosynthesis. Proteins placed by automatic annotation (unreviewed entries).

Sub-pathway: L-threonine from L-aspartate
Step 1 of 5: aspartate kinase (EC 2.7.2.4). Genes: H4075_16490 (A0A7G5XDW1), H4075_07425 (A0A7G5XKK3)
  L-aspartate + ATP = 4-phospho-L-aspartate + ADP [RHEA:23776]
Step 1 of 5: aspartate kinase (EC 2.7.2.4); homoserine dehydrogenase (EC 1.1.1.3). Genes: thrA (H4075_11915, A0A7G5XBF0)
  L-aspartate + ATP = 4-phospho-L-aspartate + ADP [RHEA:23776]
  L-homoserine + NAD(+) = L-aspartate 4-semialdehyde + NADH + H(+) [RHEA:15757]
  L-homoserine + NADP(+) = L-aspartate 4-semialdehyde + NADPH + H(+) [RHEA:15761]
Step 2 of 5: aspartate-semialdehyde dehydrogenase (EC 1.2.1.11). Genes: asd (H4075_01385, A0A7G5XHC8)
  L-aspartate 4-semialdehyde + phosphate + NADP(+) = 4-phospho-L-aspartate + NADPH + H(+) [RHEA:24284]
Step 3 of 5: homoserine dehydrogenase (EC 1.1.1.3). Genes: H4075_06025 (A0A7G5XJU9)
  L-homoserine + NADP(+) = L-aspartate 4-semialdehyde + NADPH + H(+) [RHEA:15761]
Step 4 of 5: homoserine kinase (EC 2.7.1.39). Genes: thrB (H4075_11920, A0A7G5XMR8)
  L-homoserine + ATP = O-phospho-L-homoserine + ADP + H(+) [RHEA:13985]
Step 5 of 5: threonine synthase (EC 4.2.3.1). Genes: thrC (H4075_11925, A0A7G5XBF1)
  O-phospho-L-homoserine + H2O = L-threonine + phosphate [RHEA:10840]
